# Cell wall organisation > lignin > monolignol biosynthesis > p-coumaroyl shikimate/quinate 3'-hydroxylase (C3'H)

Organism: Glycine max
Source: MapMan bin assignment (PLAZA 5.0)

Genes assigned to this bin (2):
- CYP98A2 (cytochrome P450 98A2)
- LOC100811080 (cytochrome P450 98A2)

Identifier: 21.6.1.2
Parent bin: Cell wall organisation > lignin > monolignol biosynthesis
